# Folate biosynthesis - Microbacterium binotii
KEGG pathway mbin00790
Organism: Microbacterium binotii (Prokaryotes > Bacteria > Actinomycetota > Microbacterium)
The steps and any description are KEGG's general ones. This genome's genes are matched to them by orthology.
Only part of this genome's gene assignments is listed here.
Class: Metabolism > Metabolism of cofactors and vitamins

Tetrahydrofolate biosynthesis, GTP => THF (module M00126, partly present)
1) GTP => Formamidopyrimidine nucleoside triphosphate. GTP + H2O <=> Formamidopyrimidine nucleoside triphosphate (R00428, EC 3.5.4.16). Catalysed by GTP cyclohydrolase IA: LXM64_01415, LXM64_14935.
2) Formamidopyrimidine nucleoside triphosphate => 2,5-Diaminopyrimidine nucleoside triphosphate. Formamidopyrimidine nucleoside triphosphate + H2O <=> 2,5-Diaminopyrimidine nucleoside triphosphate + Formate (R05046, EC 3.5.4.16). Catalysed by GTP cyclohydrolase IA: LXM64_01415, LXM64_14935.
3) 2,5-Diaminopyrimidine nucleoside triphosphate <=> 2,5-Diamino-6-(5'-triphosphoryl-3',4'-trihydroxy-2'-oxopentyl)-amino-4-oxopyrimidine (R05048, EC 3.5.4.16). Catalysed by GTP cyclohydrolase IA: LXM64_01415, LXM64_14935.
4) 2,5-Diamino-6-(5'-triphosphoryl-3',4'-trihydroxy-2'-oxopentyl)-amino-4-oxopyrimidine => 7,8-Dihydroneopterin 3'-triphosphate. 7,8-Dihydroneopterin 3'-triphosphate + H2O <=> 2,5-Diamino-6-(5'-triphosphoryl-3',4'-trihydroxy-2'-oxopentyl)-amino-4-oxopyrimidine (R04639, EC 3.5.4.16). Catalysed by GTP cyclohydrolase IA: LXM64_01415, LXM64_14935.
5) 7,8-Dihydroneopterin 3'-triphosphate => Dihydroneopterin phosphate. Reaction R04638.
6) Dihydroneopterin phosphate => 7,8-Dihydroneopterin. Reaction R04621.
7) 7,8-Dihydroneopterin => 6-(Hydroxymethyl)-7,8-dihydropterin. 7,8-Dihydroneopterin <=> Glycolaldehyde + 6-(Hydroxymethyl)-7,8-dihydropterin (R03504, EC 4.1.2.25). Catalysed by 7,8-dihydroneopterin aldolase/epimerase/oxygenase: folB (LXM64_01425).
8) 6-(Hydroxymethyl)-7,8-dihydropterin => 6-Hydroxymethyl-7,8-dihydropterin diphosphate. ATP + 6-(Hydroxymethyl)-7,8-dihydropterin <=> AMP + 6-Hydroxymethyl-7,8-dihydropterin diphosphate (R03503, EC 2.7.6.3). Catalysed by 2-amino-4-hydroxy-6-hydroxymethyldihydropteridine diphosphokinase: folK (LXM64_01430).
9) From the product of step 7: 6-(Hydroxymethyl)-7,8-dihydropterin => Dihydropteroate. 6-(Hydroxymethyl)-7,8-dihydropterin + 4-Aminobenzoate <=> Dihydropteroate + H2O (R03066, EC 2.5.1.15). Catalysed by dihydropteroate synthase: folP (LXM64_01420).
10) From the product of step 8: 6-Hydroxymethyl-7,8-dihydropterin diphosphate => Dihydropteroate. 6-Hydroxymethyl-7,8-dihydropterin diphosphate + 4-Aminobenzoate <=> Diphosphate + Dihydropteroate (R03067, EC 2.5.1.15). Catalysed by dihydropteroate synthase: folP.
11) Dihydropteroate => Dihydrofolate. ATP + Dihydropteroate + L-Glutamate <=> ADP + Orthophosphate + Dihydrofolate (R02237, EC 6.3.2.12, 6.3.2.17). Catalysed by dihydrofolate synthase / folylpolyglutamate synthase: LXM64_09680.
12) Dihydrofolate <=> Tetrahydrofolate. Reaction R00936 or R00939.

Molybdenum cofactor biosynthesis, GTP => molybdenum cofactor (module M00880, partly present)
1) GTP => (8S)-3',8-Cyclo-7,8-dihydroguanosine 5'-triphosphate. GTP + S-Adenosyl-L-methionine + Reduced acceptor <=> (8S)-3',8-Cyclo-7,8-dihydroguanosine 5'-triphosphate + 5'-Deoxyadenosine + L-Methionine + Acceptor (R09394, EC 4.1.99.22). Catalysed by GTP 3',8-cyclase: moaA (LXM64_04310).
2) (8S)-3',8-Cyclo-7,8-dihydroguanosine 5'-triphosphate => Precursor Z. (8S)-3',8-Cyclo-7,8-dihydroguanosine 5'-triphosphate + H2O <=> Precursor Z + Diphosphate (R11372, EC 4.6.1.17). Catalysed by cyclic pyranopterin monophosphate synthase: moaC (LXM64_04240).
3) Precursor Z => Molybdopterin. Precursor Z + 2 Thiocarboxy-[sulfur-carrier protein] <=> Molybdopterin + 2 Sulfur-carrier protein (R09395, EC 2.8.1.12). Catalysed by molybdopterin synthase catalytic subunit: LXM64_04220.
4) Molybdopterin => Adenylated molybdopterin. Reaction R09726.
5) Adenylated molybdopterin => Molybdoenzyme molybdenum cofactor. Adenylated molybdopterin + Molybdate <=> Molybdoenzyme molybdenum cofactor + AMP + H2O (R09735, EC 2.10.1.1). Catalysed by molybdopterin molybdotransferase: LXM64_04245.

Further reactions
* GTP => 2,5-Diamino-6-(5-phospho-D-ribosylamino)pyrimidin-4(3H)-one. GTP + 4 H2O <=> Formate + 2,5-Diamino-6-(5-phospho-D-ribosylamino)pyrimidin-4(3H)-one + 2 Orthophosphate (R00425, EC 3.5.4.25). Catalysed by GTP cyclohydrolase II: LXM64_10210; 3,4-dihydroxy 2-butanone 4-phosphate synthase / GTP cyclohydrolase II: ribA (LXM64_12350).
* 7,8-Dihydroneopterin => 7,8-Dihydroxanthopterin. 7,8-Dihydroneopterin + Oxygen <=> 7,8-Dihydroxanthopterin + Formate + Glycolaldehyde (R11037, EC 1.13.11.81). Catalysed by 7,8-dihydroneopterin aldolase/epimerase/oxygenase: folB.
* 7,8-Dihydroneopterin <=> 7,8-Dihydromonapterin (R11073, EC 5.1.99.8). Catalysed by 7,8-dihydroneopterin aldolase/epimerase/oxygenase: folB.
* Tetrahydrofolate <=> THF-L-glutamate. ATP + Tetrahydrofolate + L-Glutamate <=> ADP + Orthophosphate + THF-L-glutamate (R00942, EC 6.3.2.17). Catalysed by dihydrofolate synthase / folylpolyglutamate synthase: LXM64_09680.
* Chorismate => 4-Amino-4-deoxychorismate. Chorismate + L-Glutamine <=> 4-Amino-4-deoxychorismate + L-Glutamate (R01716, EC 2.6.1.85). Catalysed by para-aminobenzoate synthetase component II: LXM64_00145; para-aminobenzoate synthetase: LXM64_09480.
* 4-Amino-4-deoxychorismate => 4-Aminobenzoate. 4-Amino-4-deoxychorismate <=> 4-Aminobenzoate + Pyruvate (R05553, EC 4.1.3.38). Catalysed by 4-amino-4-deoxychorismate lyase: LXM64_04810.
* THF-polyglutamate <=> THF-polyglutamate. ATP + THF-polyglutamate(n) + L-Glutamate <=> ADP + Orthophosphate + THF-polyglutamate(n+1) (R04241, EC 6.3.2.17). Catalysed by dihydrofolate synthase / folylpolyglutamate synthase: LXM64_09680.
